One subsystem of ecHumanGEM_batch (ecModels, model), a genome-scale metabolic model of Homo sapiens: 56 reactions and 24 genes.

1. (No1)
   AMP + phytanoyl-CoA + PPi + 4.6296e-05 prot_O14975 -> ATP + CoA + phytanic acid  (cytosol)
   Genes: SLC27A2

2. (reversible) (No1)
   ATP + CoA + phytanic acid + 4.6296e-05 prot_O14975 -> AMP + phytanoyl-CoA + PPi  (cytosol)
   Genes: SLC27A2

3. (No1)
   AMP [peroxisome] + phytanoyl-CoA [peroxisome] + PPi [peroxisome] + 4.6296e-05 prot_O14975 [cytosol] -> ATP [peroxisome] + CoA [peroxisome] + phytanic acid [peroxisome]
   Genes: SLC27A2

4. (reversible) (No1)
   ATP [peroxisome] + CoA [peroxisome] + phytanic acid [peroxisome] + 4.6296e-05 prot_O14975 [cytosol] -> AMP [peroxisome] + phytanoyl-CoA [peroxisome] + PPi [peroxisome]
   Genes: SLC27A2

5. (No1)
   AKG [peroxisome] + O2 [peroxisome] + phytanoyl-CoA [peroxisome] + 3.5613e-05 prot_O14832 [cytosol] -> 2-hydroxyphytanoyl-CoA [peroxisome] + CO2 [peroxisome] + succinate [peroxisome]
   Genes: PHYH

6. (arm)
   2-hydroxyphytanoyl-CoA -> pmet_HMR_3486  (peroxisome)
   Genes: HACL1 or KRTAP11-1

7. (No1)
   pmet_HMR_3486 [peroxisome] + 2.0576e-06 prot_Q9UJ83 [cytosol] -> 2(S)-pristanal [peroxisome] + formyl-CoA [peroxisome]
   Genes: HACL1

8. (No1)
   2(S)-pristanal [peroxisome] + H2O [peroxisome] + NAD+ [peroxisome] + 3.5613e-05 prot_O14832 [cytosol] -> (2R,6S,10S)-pristanate [peroxisome] + 2 H+ [peroxisome] + NADH [peroxisome]
   Genes: PHYH

9. (arm)
   (2R,6S,10S)-pristanate + ATP + CoA -> pmet_HMR_3489  (peroxisome)
   Genes: ACSL4 or ACSBG1 or ACOT2 or ACSL3 or ACSBG2 or SLC27A2 or ACSL1 or ACSL6 or ACOT4 or ACSL5 or MEIKIN

10. (No1)
   4.6296e-05 prot_O60488 [cytosol] + pmet_HMR_3489 [peroxisome] -> (2S)-pristanoyl-CoA [peroxisome] + AMP [peroxisome] + PPi [peroxisome]
   Genes: ACSL4

11. (arm)
   (2S)-pristanoyl-CoA + O2 -> pmet_HMR_3498  (peroxisome)
   Genes: ACOX3 or ACOX1

12. (No1)
   8.0051e-05 prot_O15254 [cytosol] + pmet_HMR_3498 [peroxisome] -> H2O2 [peroxisome] + trans-2,3-dehydropristanoyl-CoA [peroxisome]
   Genes: ACOX3

13. (No1)
   H2O [peroxisome] + trans-2,3-dehydropristanoyl-CoA [peroxisome] + 3.858e-09 prot_P40939 [cytosol] + 3.858e-09 prot_Q08426 [cytosol] + 3.858e-09 prot_O75521 [cytosol] + 3.858e-09 prot_P42126 [cytosol] -> 3-hydroxypristanoyl-CoA [peroxisome]
   Genes: HADHA and EHHADH and ECI1 and ECI2

14. (No1)
   3-hydroxypristanoyl-CoA [peroxisome] + NAD+ [peroxisome] + 1.5288e-07 prot_Q08426 [cytosol] + 1.5288e-07 prot_P09110 [cytosol] + 1.5288e-07 prot_P51659 [cytosol] -> 3-ketopristanoyl-CoA [peroxisome] + H+ [peroxisome] + NADH [peroxisome]
   Genes: ACAA1 and EHHADH and HSD17B4

15. (No1)
   3-ketopristanoyl-CoA [peroxisome] + CoA [peroxisome] + 1.8769e-05 prot_P09110 [cytosol] + 1.8769e-05 prot_Q9ULV0 [cytosol] -> 4,8,12-trimethyltridecanoyl-CoA [peroxisome] + propanoyl-CoA [peroxisome]
   Genes: ACAA1 and MYO5B

16. (arm)
   4,8,12-trimethyltridecanoyl-CoA + O2 -> pmet_HMR_3506  (peroxisome)
   Genes: ACOX3 or ACOX1

17. (No1)
   8.0051e-05 prot_O15254 [cytosol] + pmet_HMR_3506 [peroxisome] -> (4R,8R,12R)-trimethyl-(2E)-tridecenoyl-CoA [peroxisome] + H2O2 [peroxisome]
   Genes: ACOX3

18. (No1)
   (4R,8R,12R)-trimethyl-(2E)-tridecenoyl-CoA [peroxisome] + H2O [peroxisome] + 3.858e-09 prot_P40939 [cytosol] + 3.858e-09 prot_Q08426 [cytosol] + 3.858e-09 prot_O75521 [cytosol] + 3.858e-09 prot_P42126 [cytosol] -> 3(R)-hydroxy-(4R,8R,12R)-trimethyl-tridecanoyl-CoA [peroxisome]
   Genes: HADHA and EHHADH and ECI1 and ECI2

19. (No1)
   3(R)-hydroxy-(4R,8R,12R)-trimethyl-tridecanoyl-CoA [peroxisome] + NAD+ [peroxisome] + 1.5288e-07 prot_Q08426 [cytosol] + 1.5288e-07 prot_P09110 [cytosol] + 1.5288e-07 prot_P51659 [cytosol] -> 3-oxo-(4R,8R,12R)-trimethyl-tridecanoyl-CoA [peroxisome] + H+ [peroxisome] + NADH [peroxisome]
   Genes: ACAA1 and EHHADH and HSD17B4

20. (No1)
   3-oxo-(4R,8R,12R)-trimethyl-tridecanoyl-CoA [peroxisome] + CoA [peroxisome] + 1.8769e-05 prot_P09110 [cytosol] + 1.8769e-05 prot_Q9ULV0 [cytosol] -> (2R,6R,10R)-trimethyl-hendecanoyl-CoA [peroxisome] + acetyl-CoA [peroxisome]
   Genes: ACAA1 and MYO5B

21. (No1)
   (2R,6R,10R)-trimethyl-hendecanoyl-CoA [peroxisome] + 4.5612e-06 prot_Q9UHK6 [cytosol] -> (2S,6R,10R)-trimethyl-hendecanoyl-CoA [peroxisome]
   Genes: AMACR

22. (arm)
   (2S,6R,10R)-trimethyl-hendecanoyl-CoA + O2 -> pmet_HMR_3512  (peroxisome)
   Genes: ACOX3 or ACOX1

23. (No1)
   8.0051e-05 prot_O15254 [cytosol] + pmet_HMR_3512 [peroxisome] -> (2S,6R,10R)-trimethyl-(2E)-hendecenoyl-CoA [peroxisome] + H2O2 [peroxisome]
   Genes: ACOX3

24. (No1)
   (2S,6R,10R)-trimethyl-(2E)-hendecenoyl-CoA [peroxisome] + H2O [peroxisome] + 3.858e-09 prot_P40939 [cytosol] + 3.858e-09 prot_Q08426 [cytosol] + 3.858e-09 prot_O75521 [cytosol] + 3.858e-09 prot_P42126 [cytosol] -> 3(R)-hydroxy-(2S,6R,10)-trimethyl-hendecanoyl-CoA [peroxisome]
   Genes: HADHA and EHHADH and ECI1 and ECI2

25. (No1)
   3(R)-hydroxy-(2S,6R,10)-trimethyl-hendecanoyl-CoA [peroxisome] + NAD+ [peroxisome] + 1.5288e-07 prot_Q08426 [cytosol] + 1.5288e-07 prot_P09110 [cytosol] + 1.5288e-07 prot_P51659 [cytosol] -> 3-oxo-(2S,6R,10R)-trimethyl-hendecanoyl-CoA [peroxisome] + H+ [peroxisome] + NADH [peroxisome]
   Genes: ACAA1 and EHHADH and HSD17B4

26. (No1)
   3-oxo-(2S,6R,10R)-trimethyl-hendecanoyl-CoA [peroxisome] + CoA [peroxisome] + 1.8769e-05 prot_P09110 [cytosol] + 1.8769e-05 prot_Q9ULV0 [cytosol] -> 4(R),8-dimethyl-nonanoyl-CoA [peroxisome] + propanoyl-CoA [peroxisome]
   Genes: ACAA1 and MYO5B

27. (No2)
   8.0051e-05 prot_Q15067 [cytosol] + pmet_HMR_3512 [peroxisome] -> (2S,6R,10R)-trimethyl-(2E)-hendecenoyl-CoA [peroxisome] + H2O2 [peroxisome]
   Genes: ACOX1

28. (No2)
   8.0051e-05 prot_Q15067 [cytosol] + pmet_HMR_3506 [peroxisome] -> (4R,8R,12R)-trimethyl-(2E)-tridecenoyl-CoA [peroxisome] + H2O2 [peroxisome]
   Genes: ACOX1

29. (No2)
   8.0051e-05 prot_Q15067 [cytosol] + pmet_HMR_3498 [peroxisome] -> H2O2 [peroxisome] + trans-2,3-dehydropristanoyl-CoA [peroxisome]
   Genes: ACOX1

30. (reversible) (arm)
   (2S)-pristanoyl-CoA + AMP + PPi -> pmet_HMR_3489_REV  (peroxisome)
   Genes: ACSL4 or ACSBG1 or ACOT2 or ACSL3 or ACSBG2 or SLC27A2 or ACSL1 or ACSL6 or ACOT4 or ACSL5 or MEIKIN

31. (reversible) (No1)
   4.6296e-05 prot_O60488 [cytosol] + pmet_HMR_3489_REV [peroxisome] -> (2R,6S,10S)-pristanate [peroxisome] + ATP [peroxisome] + CoA [peroxisome]
   Genes: ACSL4

32. (reversible) (No2)
   4.6296e-05 prot_Q96GR2 [cytosol] + pmet_HMR_3489_REV [peroxisome] -> (2R,6S,10S)-pristanate [peroxisome] + ATP [peroxisome] + CoA [peroxisome]
   Genes: ACSBG1

33. (reversible) (No3)
   1.5964e-07 prot_P49753 [cytosol] + pmet_HMR_3489_REV [peroxisome] -> (2R,6S,10S)-pristanate [peroxisome] + ATP [peroxisome] + CoA [peroxisome]
   Genes: ACOT2

34. (reversible) (No4)
   4.6296e-05 prot_O95573 [cytosol] + pmet_HMR_3489_REV [peroxisome] -> (2R,6S,10S)-pristanate [peroxisome] + ATP [peroxisome] + CoA [peroxisome]
   Genes: ACSL3

35. (reversible) (No5)
   4.6296e-05 prot_Q5FVE4 [cytosol] + pmet_HMR_3489_REV [peroxisome] -> (2R,6S,10S)-pristanate [peroxisome] + ATP [peroxisome] + CoA [peroxisome]
   Genes: ACSBG2

36. (reversible) (No6)
   4.6296e-05 prot_O14975 [cytosol] + pmet_HMR_3489_REV [peroxisome] -> (2R,6S,10S)-pristanate [peroxisome] + ATP [peroxisome] + CoA [peroxisome]
   Genes: SLC27A2

37. (reversible) (No7)
   4.6296e-05 prot_P33121 [cytosol] + pmet_HMR_3489_REV [peroxisome] -> (2R,6S,10S)-pristanate [peroxisome] + ATP [peroxisome] + CoA [peroxisome]
   Genes: ACSL1

38. (reversible) (No8)
   4.6296e-05 prot_Q9UKU0 [cytosol] + pmet_HMR_3489_REV [peroxisome] -> (2R,6S,10S)-pristanate [peroxisome] + ATP [peroxisome] + CoA [peroxisome]
   Genes: ACSL6

39. (reversible) (No9)
   1.5964e-07 prot_Q8N9L9 [cytosol] + pmet_HMR_3489_REV [peroxisome] -> (2R,6S,10S)-pristanate [peroxisome] + ATP [peroxisome] + CoA [peroxisome]
   Genes: ACOT4

40. (reversible) (No10)
   4.6296e-05 prot_Q9ULC5 [cytosol] + pmet_HMR_3489_REV [peroxisome] -> (2R,6S,10S)-pristanate [peroxisome] + ATP [peroxisome] + CoA [peroxisome]
   Genes: ACSL5

41. (reversible) (No11)
   1.5964e-07 prot_A0A087WXM9 [cytosol] + pmet_HMR_3489_REV [peroxisome] -> (2R,6S,10S)-pristanate [peroxisome] + ATP [peroxisome] + CoA [peroxisome]
   Genes: MEIKIN

42. (reversible) (No1)
   (2S)-pristanoyl-CoA [peroxisome] + 4.5612e-06 prot_Q9UHK6 [cytosol] -> (2R)-pristanoyl-CoA [peroxisome]
   Genes: AMACR

43. (No1)
   (2R)-pristanoyl-CoA [peroxisome] + 4.5612e-06 prot_Q9UHK6 [cytosol] -> (2S)-pristanoyl-CoA [peroxisome]
   Genes: AMACR

44. (No1)
   (2R)-pristanoyl-CoA [peroxisome] + AMP [peroxisome] + PPi [peroxisome] + 4.6296e-05 prot_O14975 [cytosol] -> ATP [peroxisome] + CoA [peroxisome] + pristanic acid [peroxisome]
   Genes: SLC27A2

45. (reversible) (No1)
   ATP [peroxisome] + CoA [peroxisome] + pristanic acid [peroxisome] + 4.6296e-05 prot_O14975 [cytosol] -> (2R)-pristanoyl-CoA [peroxisome] + AMP [peroxisome] + PPi [peroxisome]
   Genes: SLC27A2

46. (No2)
   4.6296e-05 prot_Q96GR2 [cytosol] + pmet_HMR_3489 [peroxisome] -> (2S)-pristanoyl-CoA [peroxisome] + AMP [peroxisome] + PPi [peroxisome]
   Genes: ACSBG1

47. (No3)
   1.5964e-07 prot_P49753 [cytosol] + pmet_HMR_3489 [peroxisome] -> (2S)-pristanoyl-CoA [peroxisome] + AMP [peroxisome] + PPi [peroxisome]
   Genes: ACOT2

48. (No4)
   4.6296e-05 prot_O95573 [cytosol] + pmet_HMR_3489 [peroxisome] -> (2S)-pristanoyl-CoA [peroxisome] + AMP [peroxisome] + PPi [peroxisome]
   Genes: ACSL3

49. (No5)
   4.6296e-05 prot_Q5FVE4 [cytosol] + pmet_HMR_3489 [peroxisome] -> (2S)-pristanoyl-CoA [peroxisome] + AMP [peroxisome] + PPi [peroxisome]
   Genes: ACSBG2

50. (No6)
   4.6296e-05 prot_O14975 [cytosol] + pmet_HMR_3489 [peroxisome] -> (2S)-pristanoyl-CoA [peroxisome] + AMP [peroxisome] + PPi [peroxisome]
   Genes: SLC27A2

51. (No7)
   4.6296e-05 prot_P33121 [cytosol] + pmet_HMR_3489 [peroxisome] -> (2S)-pristanoyl-CoA [peroxisome] + AMP [peroxisome] + PPi [peroxisome]
   Genes: ACSL1

52. (No8)
   4.6296e-05 prot_Q9UKU0 [cytosol] + pmet_HMR_3489 [peroxisome] -> (2S)-pristanoyl-CoA [peroxisome] + AMP [peroxisome] + PPi [peroxisome]
   Genes: ACSL6

53. (No9)
   1.5964e-07 prot_Q8N9L9 [cytosol] + pmet_HMR_3489 [peroxisome] -> (2S)-pristanoyl-CoA [peroxisome] + AMP [peroxisome] + PPi [peroxisome]
   Genes: ACOT4

54. (No10)
   4.6296e-05 prot_Q9ULC5 [cytosol] + pmet_HMR_3489 [peroxisome] -> (2S)-pristanoyl-CoA [peroxisome] + AMP [peroxisome] + PPi [peroxisome]
   Genes: ACSL5

55. (No11)
   4.6296e-05 prot_A0A087WXM9 [cytosol] + pmet_HMR_3489 [peroxisome] -> (2S)-pristanoyl-CoA [peroxisome] + AMP [peroxisome] + PPi [peroxisome]
   Genes: MEIKIN

56. (No2)
   pmet_HMR_3486 [peroxisome] + 2.0576e-06 prot_Q8IUC1 [cytosol] -> 2(S)-pristanal [peroxisome] + formyl-CoA [peroxisome]
   Genes: KRTAP11-1

Genes: SLC27A2, PHYH, HACL1, KRTAP11-1, ACSL4, ACSBG1, ACOT2, ACSL3, ACSBG2, ACSL1, ACSL6, ACOT4, ACSL5, MEIKIN, AMACR, ACOX3, ACOX1, HADHA, EHHADH, ECI1, ECI2, ACAA1, HSD17B4, MYO5B

Subsystem: Beta oxidation of phytanic acid (peroxisomal)